Histidine metabolism - Alterisphingorhabdus coralli
KEGG pathway acoa00340
Organism: Alterisphingorhabdus coralli (Prokaryotes > Bacteria > Alphaproteobacteria > Alterisphingorhabdus)
The steps and any description are KEGG's general ones. This genome's genes are matched to them by orthology.
Only part of this genome's gene assignments is listed here.
Class: Metabolism > Amino acid metabolism

## Histidine biosynthesis, PRPP => histidine (module M00026, complete in this genome)
1. 5-Phospho-alpha-D-ribose 1-diphosphate <=> 1-(5-Phospho-D-ribosyl)-ATP. 1-(5-Phospho-D-ribosyl)-ATP + Diphosphate <=> ATP + 5-Phospho-alpha-D-ribose 1-diphosphate (R01071, EC 2.4.2.17). Catalysed by ATP phosphoribosyltransferase: hisG (RB602_03975).
2. 1-(5-Phospho-D-ribosyl)-ATP => Phosphoribosyl-AMP. Reaction R04035.
3. Phosphoribosyl-AMP => 5-(5-Phospho-D-ribosylaminoformimino)-1-(5-phosphoribosyl)-imidazole-4-carboxamide. Phosphoribosyl-AMP + H2O <=> 5-(5-Phospho-D-ribosylaminoformimino)-1-(5-phosphoribosyl)-imidazole-4-carboxamide (R04037, EC 3.5.4.19). Catalysed by phosphoribosyl-AMP cyclohydrolase: hisI (RB602_08035).
4. 5-(5-Phospho-D-ribosylaminoformimino)-1-(5-phosphoribosyl)-imidazole-4-carboxamide <=> N-(5'-Phospho-D-1'-ribulosylformimino)-5-amino-1-(5''-phospho-D-ribosyl)-4-imidazolecarboxamide (R04640, EC 5.3.1.16). Catalysed by phosphoribosylformimino-5-aminoimidazole carboxamide ribotide isomerase: hisA (RB602_11355).
5. N-(5'-Phospho-D-1'-ribulosylformimino)-5-amino-1-(5''-phospho-D-ribosyl)-4-imidazolecarboxamide => D-erythro-1-(Imidazol-4-yl)glycerol 3-phosphate. N-(5'-Phospho-D-1'-ribulosylformimino)-5-amino-1-(5''-phospho-D-ribosyl)-4-imidazolecarboxamide + L-Glutamine <=> D-erythro-1-(Imidazol-4-yl)glycerol 3-phosphate + 1-(5'-Phosphoribosyl)-5-amino-4-imidazolecarboxamide + L-Glutamate (R04558, EC 4.3.2.10). Catalysed by imidazole glycerol-phosphate synthase subunit HisF: hisF (RB602_11350); imidazole glycerol-phosphate synthase subunit HisH: hisH (RB602_11360).
6. D-erythro-1-(Imidazol-4-yl)glycerol 3-phosphate => 3-(Imidazol-4-yl)-2-oxopropyl phosphate. D-erythro-1-(Imidazol-4-yl)glycerol 3-phosphate <=> 3-(Imidazol-4-yl)-2-oxopropyl phosphate + H2O (R03457, EC 4.2.1.19). Catalysed by imidazoleglycerol-phosphate dehydratase: hisB (RB602_11365).
7. 3-(Imidazol-4-yl)-2-oxopropyl phosphate <=> L-Histidinol phosphate. L-Histidinol phosphate + 2-Oxoglutarate <=> 3-(Imidazol-4-yl)-2-oxopropyl phosphate + L-Glutamate (R03243, EC 2.6.1.9). Catalysed by histidinol-phosphate aminotransferase: hisC (RB602_01570).
8. L-Histidinol phosphate => L-Histidinol. L-Histidinol phosphate + H2O <=> L-Histidinol + Orthophosphate (R03013, EC 3.1.3.15). Catalysed by histidinol-phosphatase: hisN (RB602_01475).
9. L-Histidinol => L-Histidinal. L-Histidinol + NAD+ <=> L-Histidinal + NADH + H+ (R03012, EC 1.1.1.23). Catalysed by histidinol dehydrogenase: hisD (RB602_03980).
10. L-Histidinal => L-Histidine. L-Histidinal + H2O + NAD+ <=> L-Histidine + NADH + H+ (R01163, EC 1.1.1.23). Catalysed by histidinol dehydrogenase: hisD.

## Further reactions
- L-Histidine => Hercynine. L-Histidine + 3 S-Adenosyl-L-methionine + H+ <=> Hercynine + 3 S-Adenosyl-L-homocysteine (R01169, EC 2.1.1.44). Catalysed by L-histidine Nalpha-methyltransferase: egtD (RB602_03640).

## Modules complete in this genome
- Histidine biosynthesis, PRPP => histidine (M00026)
